Gut microbiome atlas model msp_1387: Phenylalanine metabolism
Organism: unclassified Desulfovibrio (metagenomic species pangenome msp_1387)
4 reactions.
The model file names no subsystems; reactions are grouped by the subsystem or pathway that their identifiers have in BiGG, VMH, KEGG or MetaCyc, so a group may be only a fragment of its pathway.

- NAD + CoA + Acetaldehyde => NADH + Acetyl-CoA + H+ in the cytosol. acetaldehyde:NAD+ oxidoreductase (CoA-acetylating) (EC 1.2.1.10), no gene assigned.
- 2-Oxoglutarate + L-Phenylalanine <=> L-Glutamate + Phenylpyruvate in the cytosol. L-Phenylalanine:2-oxoglutarate aminotransferase (EC 2.6.1.1, 2.6.1.1, 2.6.1.9, 2.6.1.5, 2.6.1.57, 2.6.1.58, 2.6.1.9), no gene assigned.
- Pyruvate + Acetaldehyde <=> 4-Hydroxy-2-oxovalerate in the cytosol. 4-hydroxy-2-oxopentanoate pyruvate-lyase (EC 4.1.3.39), no gene assigned.
- ATP + CoA + PACT => PPi + AMP + Phenylacetyl-CoA in the cytosol. Phenylacetate:CoA ligase (EC 6.2.1.30), no gene assigned.